Pseudomonas putida NCTC13186
============================

Carbohydrate-active enzymes of this genome, by CAZy family (locus or protein name [GenBank protein]).
Taxonomy ID: 303
Lineage: cellular organisms; Bacteria; Pseudomonadati; Pseudomonadota; Gammaproteobacteria; Pseudomonadales; Pseudomonadaceae; Pseudomonas; group; Pseudomonas putida
Glycoside Hydrolases (GH) in 32 proteins; GlycosylTransferases (GT) in 40 proteins; Polysaccharide Lyases (PL) in 2 proteins; Carbohydrate Esterases (CE) in 2 proteins; Carbohydrate-Binding Modules (CBM) in 7 proteins

GH3
  NCTC13186_04635 (BglX) [VEE43199.1]
  NCTC13186_03842 (NagZ) [VEE42440.1]
GH5
  NCTC13186_04350 [VEE42919.1]
GH8
  NCTC13186_03315 (BcsZ) [VEE41931.1]
GH13
  NCTC13186_01913 (Glge2) [VEE40543.1]
  NCTC13186_01920 (TreY) [VEE40550.1]
  NCTC13186_03037 [VEE41653.1]
  NCTC13186_01914 (TreS) [VEE40544.1]
GH15
  NCTC13186_01932 [VEE40562.1]
GH17
  NCTC13186_04290 [VEE42863.1]
GH17+GT2
  NCTC13186_04514 (AcsaB) [VEE43079.1]
GH19
  NCTC13186_02885 [VEE41503.1]
GH23
  NCTC13186_03683 [VEE42289.1]
  NCTC13186_03654 (Mltf_2) [VEE42261.1]
  NCTC13186_01089 (Mltf_1) [VEE39749.1]
  NCTC13186_03857 (Slt_2) [VEE42455.1]
  NCTC13186_02489 (Slt_1) [VEE41112.1]
GH23+CBM50+CBM50
  NCTC13186_01826 (MltD) [VEE40458.1]
GH50
  NCTC13186_01186 [VEE39844.1]
GH73
  NCTC13186_01580 (FlgJ) [VEE40217.1]
GH77
  NCTC13186_01921 (MalQ) [VEE40551.1]
GH102
  NCTC13186_05177 (MltA) [VEE43721.1]
GH103
  NCTC13186_05004 (Mltb_2) [VEE43551.1]
  NCTC13186_04997 (Mltb_1) [VEE43544.1]
GH148
  NCTC13186_02795 [VEE41414.1]
GH186
  NCTC13186_05233 (MdoG) [VEE43776.1]
GHnc
  NCTC13186_04455 [VEE43020.1]
  NCTC13186_04100 (YceG) [VEE42683.1]
  NCTC13186_05003 [VEE43550.1]
GT2
  NCTC13186_04236 [VEE42810.1]
  NCTC13186_03317 (BcsA) [VEE41933.1]
  NCTC13186_04753 [VEE43314.1]
  NCTC13186_02787 [VEE41406.1]
  NCTC13186_04235 [VEE42809.1]
  NCTC13186_05232 (MdoH) [VEE43775.1]
  NCTC13186_02789 (WbbL) [VEE41408.1]
  NCTC13186_02784 [VEE41403.1]
  NCTC13186_00026 (YfdH) [VEE38377.1]
  NCTC13186_02657 [VEE41279.1]
GT4
  NCTC13186_05148 (Pimb_2) [VEE43692.1]
  NCTC13186_04668 (PimC) [VEE43232.1]
  NCTC13186_04226 [VEE42800.1]
  NCTC13186_00834 (MgtA) [VEE39496.1]
  NCTC13186_04225 (WbpZ) [VEE42799.1]
  NCTC13186_02785 (Pimb_1) [VEE41404.1]
  NCTC13186_03864 [VEE42462.1]
  NCTC13186_05143 (MfpsA) [VEE43687.1]
  NCTC13186_04242 [VEE42816.1]
  NCTC13186_00360 (RfaG) [VEE39021.1]
GT4+GT4+GT4
  NCTC13186_04249 [VEE42823.1]
GT5
  NCTC13186_01923 (GlgA) [VEE40553.1]
GT9
  NCTC13186_00359 (RfaC) [VEE39019.1]
  NCTC13186_00358 (RfaF) [VEE39017.1]
GT19
  NCTC13186_04430 (LpxB) [VEE42996.1]
GT26
  NCTC13186_02783 (TagA) [VEE41402.1]
GT28
  NCTC13186_04702 (MurG) [VEE43265.1]
GT30
  NCTC13186_05133 (WaaA) [VEE43677.1]
GT35
  NCTC13186_05248 (GlgP) [VEE43791.1]
GT51
  NCTC13186_04869 (MrcB) [VEE43425.1]
  NCTC13186_00604 (PonA) [VEE39282.1]
  NCTC13186_05314 (MtgA) [VEE43857.1]
  NCTC13186_05291 (MrcA) [VEE43834.1]
GT73
  NCTC13186_02936 [VEE41554.1]
GT104
  NCTC13186_04169 [VEE42746.1]
GT119
  NCTC13186_04703 (FtsW) [VEE43266.1]
  NCTC13186_05005 (MrdB) [VEE43552.1]
GT121
  NCTC13186_05141 [VEE43685.1]
GTnc
  NCTC13186_05145 [VEE43689.1]
PL5
  NCTC13186_04759 (AlgL) [VEE43320.1]
PL7
  NCTC13186_02126 [VEE40752.1]
CE4
  NCTC13186_01677 [VEE40314.1]
CE11
  NCTC13186_04696 (LpxC) [VEE43259.1]
CBM48+GH13
  NCTC13186_01922 (TreZ) [VEE40552.1]
  NCTC13186_01915 (GlgB) [VEE40545.1]
  NCTC13186_01918 (GlgX) [VEE40548.1]
CBM50
  NCTC13186_04413 (NlpD) [VEE42979.1]
  NCTC13186_00269 (YgaU) [VEE38844.1]
  NCTC13186_05101 (Amic_2) [VEE43646.1]